A KEGG organism pathway
Organism: Nitrospira sp. KM1 (Prokaryotes > Bacteria > Nitrospirota > Nitrospira)
Derived from the reference map by orthology, which does not show that the pathway is active here.
Only part of this genome's gene assignments is listed here.

## Reactions
* epsilon-Caprolactone => 6-Hydroxyhexanoic acid. epsilon-Caprolactone + H2O <=> 6-Hydroxyhexanoic acid (R03751, EC 3.1.1.17). Catalysed by gluconolactonase: W02_17420.

Name of this pathway: Caprolactam degradation - Nitrospira sp. KM1
KEGG pathway nif00930
Class: Metabolism > Xenobiotics biodegradation and metabolism
